Tricarboxylic acid cycle in Anopheles minimus

Class: Carbohydrate metabolism. Proteins placed by automatic annotation (unreviewed entries).

Sub-pathway: isocitrate from oxaloacetate
Step 1 of 2: citrate synthase (unknown stereospecificity) (EC 2.3.3.16); citrate (Si)-synthase (EC 2.3.3.1). Genes: AMIN015965 (A0A1Y9IVZ9)
  oxaloacetate + acetyl-CoA + H2O = citrate + CoA + H(+) [RHEA:16845]
Step 2 of 2: aconitate hydratase (EC 4.2.1.3). Genes: AMIN007151 (A0A182W9X3)
  citrate = D-threo-isocitrate [RHEA:10336]

Sub-pathway: succinate from succinyl-CoA (ligase route)
Step 1 of 1: succinate--CoA ligase (ADP-forming) (EC 6.2.1.5); succinate--CoA ligase (GDP-forming) (EC 6.2.1.4). Genes: AMIN007439 (A0A182WAR1), AMIN015819 (A0A1Y9IVV5)
  succinate + ATP + CoA = succinyl-CoA + ADP + phosphate [RHEA:17661]
  GTP + succinate + CoA = succinyl-CoA + GDP + phosphate [RHEA:22120]
Step 1 of 1: succinate--CoA ligase (GDP-forming) (EC 6.2.1.4). Genes: AMIN004749 (A0A182W339)
  GTP + succinate + CoA = succinyl-CoA + GDP + phosphate [RHEA:22120]

Sub-pathway: fumarate from succinate (eukaryal route)
Step 1 of 1: succinate dehydrogenase (EC 1.3.5.1). Genes: AMIN004986 (A0A182W3S5), AMIN010553 (A0A182WJJ9)
  a quinone + succinate = fumarate + a quinol [RHEA:40523]

Not placed at a step:
Other members. Genes: AMIN000454 (A0A182VQX2)
